5-methoxycarbonylmethyl-2-thiouridine-tRNA biosynthesis in Eutrema halophilum

Class: tRNA modification. Proteins placed by automatic annotation (unreviewed entries).

Member: molybdopterin-synthase adenylyltransferase (EC 2.7.7.80); molybdopterin synthase sulfurtransferase (EC 2.8.1.11). Genes: MOCS3 (E4MVZ3)
  [molybdopterin-synthase sulfur-carrier protein]-C-terminal Gly-Gly + ATP + H(+) = [molybdopterin-synthase sulfur-carrier protein]-C-terminal Gly-Gly-AMP + diphosphate [RHEA:43616]
  [molybdopterin-synthase sulfur-carrier protein]-C-terminal Gly-Gly-AMP + S-sulfanyl-L-cysteinyl-[cysteine desulfurase] + AH2 = [molybdopterin-synthase sulfur-carrier protein]-C-terminal-Gly-aminoethanethioate + L-cysteinyl-[cysteine desulfurase] + A + AMP + 2 H(+) [RHEA:48612]
